Phosphatidylethanolamine biosynthesis in Rhodobacter viridis

Class: Phospholipid metabolism. Proteins placed by automatic annotation (unreviewed entries).

Sub-pathway: phosphatidylethanolamine from CDP-diacylglycerol
Step 2 of 2: phosphatidylserine decarboxylase (EC 4.1.1.65). Genes: psd (C8J30_1384, A0A318TME5)
  a 1,2-diacyl-sn-glycero-3-phospho-L-serine + H(+) = a 1,2-diacyl-sn-glycero-3-phosphoethanolamine + CO2 [RHEA:20828]
